One subsystem of Gut microbiome atlas model msp_0393, a genome-scale metabolic model of unclassified Ruminococcaceae (metagenomic species pangenome msp_0393): 14 reactions.
The model file names no subsystems; reactions are grouped by the subsystem or pathway that their identifiers have in BiGG, VMH, KEGG or MetaCyc, so a group may be only a fragment of its pathway.

1. Malonyl-CoA:pyruvate carboxyltransferase, EC 2.1.3.1
   Pyruvate + Malonyl-CoA ⇌ Acetyl-CoA + Oxaloacetate  (cytosol)

2. Acetoacetyl-CoA:acetate CoA-transferase, EC 2.8.3.8
   Acetate + Acetoacetyl-CoA ⇌ Acetyl-CoA + Acetoacetate  (cytosol)

3. Propinol adenylate:CoA ligase (AMP-forming), EC 6.2.1.1, 6.2.1.17
   CoA + Propionyladenylate → AMP + Propionyl-CoA  (cytosol)

4. Propanoate:CoA ligase (ADP-forming), EC 6.2.1.13
   ATP + CoA + Propionate ⇌ ADP + Phosphate + Propionyl-CoA  (cytosol)

5. acetyl-CoA:phosphate acetyltransferase, EC 2.3.1.8
   Phosphate + H+ + Propionyl-CoA ⇌ CoA + Propionyl phosphate  (cytosol)

6. ATP:acetate phosphotransferase, EC 2.7.2.1, 2.7.2.15
   ADP + Propionyl phosphate → ATP + H+ + Propionate  (cytosol)

7. Acetyl-CoA:propanoate CoA-transferase, EC 2.8.3.1
   Propionate + Lactoyl-CoA ⇌ Propionyl-CoA + L-Lactate  (cytosol)

8. 2-oxobutanoate:ferredoxin 2-oxidoreductase (CoA-propanoylating), EC 1.2.7.1, 1.2.7.2
   CoA + 2-Oxobutyrate + 2 Oxidizedferredoxin ⇌ CO2 + 2 H+ + Propionyl-CoA + 2 Reducedferredoxin  (cytosol)

9. Glycerone-phosphate phospho-lyase, EC 4.2.3.3
   Glycerone-phosphate → Phosphate + H+ + 2-Oxopropanal  (cytosol)

10. Propanoate:CoA ligase (AMP-forming), EC 6.2.1.1, 6.2.1.17
   PPi + Propionyladenylate → ATP + H+ + Propionate  (cytosol)

11. Propane-1,2-diol:NAD+ oxidoreductase, EC 1.1.1.77
   NADH + H+ + L-Lactaldehyde → NAD + 1,2-Propanediol  (cytosol)

12. Propane-1,2-diol hydro-lyase, EC 4.2.1.28
   1,2-Propanediol → H2O + Propanal  (cytosol)

13. Propane-1,3-diol:NAD+ 1-oxidoreductase, EC 1.1.1.202
   NADH + H+ + Propanal → NAD + Optal  (cytosol)

14. Acetyl-CoA:formate C-acetyltransferase, EC 2.3.1.54
   CoA + 2-Oxobutyrate → Formate + Propionyl-CoA  (cytosol)

Subsystem: Propanoate metabolism